5-phospho-alpha-D-ribose 1-diphosphate biosynthesis in Natrinema pallidum

Class: Metabolic intermediate biosynthesis. Proteins placed by automatic annotation (unreviewed entries).

Sub-pathway: 5-phospho-alpha-D-ribose 1-diphosphate from D-ribose 5-phosphate (route I)
Step 1 of 1: ribose-phosphate diphosphokinase (EC 2.7.6.1). Genes: prs (FGF80_00380, A0A4P9TB17)
  D-ribose 5-phosphate + ATP = 5-phospho-alpha-D-ribose 1-diphosphate + AMP + H(+) [RHEA:15609]
